Folate biosynthesis - Streptococcus equinus
KEGG pathway seqi00790
Organism: Streptococcus equinus (Prokaryotes > Bacteria > Bacilli > Streptococcus)
Projected from a reference pathway through KEGG orthologs, so not all of it need apply to this organism.
Only part of this genome's gene assignments is listed here.
Class: Metabolism > Metabolism of cofactors and vitamins

## PreQ1 biosynthesis, GTP => 7-Aminomethyl-7-deazaguanine (module M00988, complete in this genome)
Step 1: GTP => Formamidopyrimidine nucleoside triphosphate. GTP + H2O <=> Formamidopyrimidine nucleoside triphosphate (R00428, EC 3.5.4.16). Catalysed by GTP cyclohydrolase IA: folE (A6J79_00190).
Step 2: Formamidopyrimidine nucleoside triphosphate => 2,5-Diaminopyrimidine nucleoside triphosphate. Formamidopyrimidine nucleoside triphosphate + H2O <=> 2,5-Diaminopyrimidine nucleoside triphosphate + Formate (R05046, EC 3.5.4.16). Catalysed by GTP cyclohydrolase IA: folE.
Step 3: 2,5-Diaminopyrimidine nucleoside triphosphate <=> 2,5-Diamino-6-(5'-triphosphoryl-3',4'-trihydroxy-2'-oxopentyl)-amino-4-oxopyrimidine (R05048, EC 3.5.4.16). Catalysed by GTP cyclohydrolase IA: folE.
Step 4: 2,5-Diamino-6-(5'-triphosphoryl-3',4'-trihydroxy-2'-oxopentyl)-amino-4-oxopyrimidine => 7,8-Dihydroneopterin 3'-triphosphate. 7,8-Dihydroneopterin 3'-triphosphate + H2O <=> 2,5-Diamino-6-(5'-triphosphoryl-3',4'-trihydroxy-2'-oxopentyl)-amino-4-oxopyrimidine (R04639, EC 3.5.4.16). Catalysed by GTP cyclohydrolase IA: folE.
Step 5: 7,8-Dihydroneopterin 3'-triphosphate => 6-Carboxy-5,6,7,8-tetrahydropterin. 7,8-Dihydroneopterin 3'-triphosphate + H2O <=> 6-Carboxy-5,6,7,8-tetrahydropterin + Acetaldehyde + Triphosphate (R09959, EC 4.1.2.50). Catalysed by 6-pyruvoyltetrahydropterin/6-carboxytetrahydropterin synthase: queD (A6J79_08750).
Step 6: 6-Carboxy-5,6,7,8-tetrahydropterin => 7-Carboxy-7-carbaguanine. 6-Carboxy-5,6,7,8-tetrahydropterin <=> 7-Carboxy-7-carbaguanine + Ammonia (R10002, EC 4.3.99.3). Catalysed by 7-carboxy-7-deazaguanine synthase: queE (A6J79_08745).
Step 7: 7-Carboxy-7-carbaguanine => 7-Cyano-7-carbaguanine. 2 ATP + Ammonia + 7-Carboxy-7-carbaguanine <=> 2 AMP + 2 Diphosphate + 7-Cyano-7-carbaguanine (R09978, EC 6.3.4.20). Catalysed by 7-cyano-7-deazaguanine synthase: queC (A6J79_08755).
Step 8: 7-Cyano-7-carbaguanine => 7-Aminomethyl-7-carbaguanine. 7-Aminomethyl-7-carbaguanine + 2 NADP+ <=> 7-Cyano-7-carbaguanine + 2 NADPH + 2 H+ (R07605, EC 1.7.1.13). Catalysed by 7-cyano-7-deazaguanine reductase: A6J79_08740.

## Tetrahydrofolate biosynthesis, GTP => THF (module M00126, partly present)
Step 1: GTP => Formamidopyrimidine nucleoside triphosphate. Reaction R00428 (folE), as in step 1 of module M00988.
Step 2: Formamidopyrimidine nucleoside triphosphate => 2,5-Diaminopyrimidine nucleoside triphosphate. Reaction R05046 (folE), as in step 2 of module M00988.
Step 3: 2,5-Diaminopyrimidine nucleoside triphosphate => 2,5-Diamino-6-(5'-triphosphoryl-3',4'-trihydroxy-2'-oxopentyl)-amino-4-oxopyrimidine. Reaction R05048 (folE), as in step 3 of module M00988.
Step 4: 2,5-Diamino-6-(5'-triphosphoryl-3',4'-trihydroxy-2'-oxopentyl)-amino-4-oxopyrimidine => 7,8-Dihydroneopterin 3'-triphosphate. Reaction R04639 (folE), as in step 4 of module M00988.
Step 5: 7,8-Dihydroneopterin 3'-triphosphate => Dihydroneopterin phosphate. Reaction R04638.
Step 6: Dihydroneopterin phosphate => 7,8-Dihydroneopterin. Reaction R04621.
Step 7: 7,8-Dihydroneopterin => 6-(Hydroxymethyl)-7,8-dihydropterin. 7,8-Dihydroneopterin <=> Glycolaldehyde + 6-(Hydroxymethyl)-7,8-dihydropterin (R03504, EC 4.1.2.25). Catalysed by 7,8-dihydroneopterin aldolase/epimerase/oxygenase: folB (A6J79_00175).
Step 8: 6-(Hydroxymethyl)-7,8-dihydropterin => 6-Hydroxymethyl-7,8-dihydropterin diphosphate. ATP + 6-(Hydroxymethyl)-7,8-dihydropterin <=> AMP + 6-Hydroxymethyl-7,8-dihydropterin diphosphate (R03503, EC 2.7.6.3). Catalysed by 2-amino-4-hydroxy-6-hydroxymethyldihydropteridine diphosphokinase: folK (A6J79_00170).
Step 9: From the product of step 7: 6-(Hydroxymethyl)-7,8-dihydropterin => Dihydropteroate. 6-(Hydroxymethyl)-7,8-dihydropterin + 4-Aminobenzoate <=> Dihydropteroate + H2O (R03066, EC 2.5.1.15). Catalysed by dihydropteroate synthase: folP (A6J79_00185).
Step 10: From the product of step 8: 6-Hydroxymethyl-7,8-dihydropterin diphosphate => Dihydropteroate. 6-Hydroxymethyl-7,8-dihydropterin diphosphate + 4-Aminobenzoate <=> Diphosphate + Dihydropteroate (R03067, EC 2.5.1.15). Catalysed by dihydropteroate synthase: folP.
Step 11: Dihydropteroate => Dihydrofolate. ATP + Dihydropteroate + L-Glutamate <=> ADP + Orthophosphate + Dihydrofolate (R02237, EC 6.3.2.12, 6.3.2.17). Catalysed by dihydrofolate synthase / folylpolyglutamate synthase: A6J79_00200, A6J79_04915.
Step 12: Dihydrofolate <=> Tetrahydrofolate. Tetrahydrofolate + NAD+ <=> Dihydrofolate + NADH + H+ (R00936, EC 1.5.1.3). Catalysed by dihydrofolate reductase: A6J79_05870. Alternatively: Tetrahydrofolate + NADP+ <=> Dihydrofolate + NADPH + H+ (R00939, EC 1.5.1.3). Catalysed by dihydrofolate reductase: A6J79_05870.

## Further reactions
- 7,8-Dihydroneopterin 3'-triphosphate => 6-Pyruvoyltetrahydropterin. 7,8-Dihydroneopterin 3'-triphosphate <=> 6-Pyruvoyltetrahydropterin + Triphosphate (R04286, EC 4.2.3.12). Catalysed by 6-pyruvoyltetrahydropterin/6-carboxytetrahydropterin synthase: queD.
- 7,8-Dihydroneopterin => 7,8-Dihydroxanthopterin. 7,8-Dihydroneopterin + Oxygen <=> 7,8-Dihydroxanthopterin + Formate + Glycolaldehyde (R11037, EC 1.13.11.81). Catalysed by 7,8-dihydroneopterin aldolase/epimerase/oxygenase: folB.
- 7,8-Dihydroneopterin <=> 7,8-Dihydromonapterin (R11073, EC 5.1.99.8). Catalysed by 7,8-dihydroneopterin aldolase/epimerase/oxygenase: folB.
- Dihydrofolate <=> Folate. Dihydrofolate + NAD+ <=> Folate + NADH + H+ (R02235, EC 1.5.1.3). Catalysed by dihydrofolate reductase: A6J79_05870.
- Folate => Tetrahydrofolate. Tetrahydrofolate + 2 NAD+ <=> Folate + 2 NADH + 2 H+ (R00937, EC 1.5.1.3). Catalysed by dihydrofolate reductase: A6J79_05870.
- Tetrahydrofolate <=> THF-L-glutamate. ATP + Tetrahydrofolate + L-Glutamate <=> ADP + Orthophosphate + THF-L-glutamate (R00942, EC 6.3.2.17). Catalysed by dihydrofolate synthase / folylpolyglutamate synthase: A6J79_00200, A6J79_04915.
- Folate => Tetrahydrofolate. Tetrahydrofolate + 2 NADP+ <=> Folate + 2 NADPH + 2 H+ (R00940, EC 1.5.1.3). Catalysed by dihydrofolate reductase: A6J79_05870.
- Dihydrofolate <=> Folate. Dihydrofolate + NADP+ <=> Folate + NADPH + H+ (R02236, EC 1.5.1.3). Catalysed by dihydrofolate reductase: A6J79_05870.
- 7,8-Dihydrobiopterin => Tetrahydrobiopterin. Tetrahydrobiopterin + NADP+ <=> 7,8-Dihydrobiopterin + NADPH + H+ (R11765, EC 1.5.1.3). Catalysed by dihydrofolate reductase: A6J79_05870.
- Chorismate => 4-Amino-4-deoxychorismate. Chorismate + L-Glutamine <=> 4-Amino-4-deoxychorismate + L-Glutamate (R01716, EC 2.6.1.85). Catalysed by para-aminobenzoate synthetase / 4-amino-4-deoxychorismate lyase: pabB (A6J79_08895).
- 4-Amino-4-deoxychorismate => 4-Aminobenzoate. 4-Amino-4-deoxychorismate <=> 4-Aminobenzoate + Pyruvate (R05553, EC 4.1.3.38). Catalysed by para-aminobenzoate synthetase / 4-amino-4-deoxychorismate lyase: pabB.
- THF-polyglutamate <=> THF-polyglutamate. ATP + THF-polyglutamate(n) + L-Glutamate <=> ADP + Orthophosphate + THF-polyglutamate(n+1) (R04241, EC 6.3.2.17). Catalysed by dihydrofolate synthase / folylpolyglutamate synthase: A6J79_00200, A6J79_04915.

## Modules complete in this genome
- PreQ1 biosynthesis, GTP => 7-Aminomethyl-7-deazaguanine (M00988)
